Cell wall organisation > cellulose > cellulose synthase complex (CSC) > CSC trafficking > regulatory protein (SHOU4)
Pisum sativum, MapMan bin assignment (PLAZA 5.0)

Identifier: 21.1.1.3.1
Parent bin: Cell wall organisation > cellulose > cellulose synthase complex (CSC) > CSC trafficking

Genes assigned to this bin (1):
- Psat7g264360
